Subunit: FLII
Organism: Homo sapiens

Predicted complexes listed under this subunit:
- TMOD1, FLII, LRRFIP1 [hu.MAP]
- FLII, LRRFIP1, TCEAL2 [hu.MAP3]
- FLII, LRRFIP1, CCDC174 [hu.MAP3]
- TMOD1, FLII, LRRFIP1, SCIN [hu.MAP]
- TMOD1, FLII, LRRFIP1, AGTPBP1 [hu.MAP]
- TMOD1, FLII, LRRFIP1, TCEAL2 [hu.MAP2]
- FLII, LRRFIP1, MYD88 [CFinder, Compleat]
- FLII, LRRFIP1, TCEAL2, LRRFIP2 [hu.MAP3]
- MYL9, FLII, LRRFIP1, CCDC174, TCEAL2 [hu.MAP3]
- TMOD1, FLII, LRRFIP1, TCEAL2, AGTPBP1, SCIN [hu.MAP2]
- TMOD1, FLII, LRRFIP1, MYO5C, MYO5B, LRRFIP2 [hu.MAP2]